L-isoleucine biosynthesis in Staphylococcus aureus subsp. aureus USA300

Class: Amino-acid biosynthesis. Proteins placed by automatic annotation (unreviewed entries).

Sub-pathway: L-isoleucine from 2-oxobutanoate
Step 1 of 4: acetolactate synthase (EC 2.2.1.6). Genes: ilvB (SAUSA300_2007, A0A0H2XFL1)
  2 pyruvate + H(+) = (2S)-2-acetolactate + CO2 [RHEA:25249]
Step 4 of 4: branched-chain-amino-acid transaminase (EC 2.6.1.42). Genes: ilvE (SAUSA300_0539, A0A0H2XIS2)
  L-valine + 2-oxoglutarate = 3-methyl-2-oxobutanoate + L-glutamate [RHEA:24813]
  L-leucine + 2-oxoglutarate = 4-methyl-2-oxopentanoate + L-glutamate [RHEA:18321]
  L-isoleucine + 2-oxoglutarate = (S)-3-methyl-2-oxopentanoate + L-glutamate [RHEA:24801]
